EMBL GEMs Azospirillum humicireducens SgZ 5: Nucleotide Salvage Pathway
Organism: Azospirillum humicireducens SgZ 5
68 reactions and 45 genes.
The model file names no subsystems; reactions are grouped by the subsystem or pathway that their identifiers have in BiGG, VMH, KEGG or MetaCyc, so a group may be only a fragment of its pathway.

- AMP + ATP ⇌ 2 ADP in the cytosol. Adenylate kinase (EC 2.7.4.3), encoded by WP_063633872.1.
- AMP + GTP ⇌ ADP + GDP in the cytosol. Adentylate kinase (GTP) (EC 2.7.4.4), encoded by WP_063633872.1.
- ATP → CAMP + Diphosphate in the cytosol. Adenylate cyclase (EC 4.6.1.1), encoded by WP_063635583.1 or WP_063636193.1.
- CAMP + H2O → AMP + H+ in the cytosol. 3',5'-cyclic-nucleotide phosphodiesterase (EC 3.1.4.53), encoded by WP_063634607.1 or WP_063634954.1.
- ADPribose + H2O → AMP + 2 H+ + Alpha-D-Ribose 5-phosphate in the cytosol. ADPribose diphosphatase (EC 3.6.1.13), encoded by WP_063634581.1 or WP_063634709.1 or WP_063635207.1 or WP_063635280.1 or WP_063635507.1.
- AMP + H2O → Adenine + Alpha-D-Ribose 5-phosphate in the cytosol. AMP nucleosidase (EC 3.2.2.4), encoded by WP_063634039.1.
- Adenine + H+ + H2O → Hypoxanthine + Ammonium in the cytosol. Adenine deaminase (EC 3.5.4.2), encoded by WP_063635892.1.
- Hypoxanthine + 5-Phospho-alpha-D-ribose 1-diphosphate → IMP + Diphosphate in the cytosol. Hypoxanthine phosphoribosyltransferase (Hypoxanthine) (EC 2.4.2.8), encoded by WP_063636029.1.
- H2O + IMP → Inosine + Phosphate in the cytosol. 5'-nucleotidase (IMP) (EC 3.1.3.5), encoded by WP_063634406.1.
- ATP + Inosine → ADP + H+ + IMP in the cytosol. Insosine kinase (EC 2.7.1.73), encoded by WP_063635685.1.
- Deoxyinosine + Phosphate ⇌ 2-Deoxy-D-ribose 1-phosphate + Hypoxanthine in the cytosol. Purine-nucleoside phosphorylase (Deoxyinosine) (EC 2.4.2.4), no gene assigned.
- Deoxyadenosine + Phosphate ⇌ 2-Deoxy-D-ribose 1-phosphate + Adenine in the cytosol. Purine-nucleoside phosphorylase (Deoxyadenosine) (EC 2.4.2.1), no gene assigned.
- Adenine + 5-Phospho-alpha-D-ribose 1-diphosphate → AMP + Diphosphate in the cytosol. Adenine phosphoribosyltransferase (EC 2.4.2.8), encoded by WP_063635901.1.
- ATP + H+ + H2O → ITP + Ammonium in the cytosol. ATP amine hydrolysis (spontaneous) (EC 3.5.4.18), spontaneous (no gene).
- AMP + ITP ⇌ ADP + IDP in the cytosol. Adentylate kinase (ITP), encoded by WP_063633872.1.
- H2O + ITP → H+ + IMP + Diphosphate in the cytosol. Nucleoside triphosphate pyrophosphorylase (itp) (EC 3.6.1.8), encoded by WP_063636262.1.
- Cytosine + H+ + H2O → Ammonium + Uracil in the cytosol. Cytosine deaminase (EC 3.5.4.1), encoded by WP_063634942.1.
- 5-Phospho-alpha-D-ribose 1-diphosphate + Uracil → Diphosphate + UMP in the cytosol. Uracil phosphoribosyltransferase (EC 2.4.2.9), encoded by WP_063635415.1.
- H2O + UMP → Phosphate + Uridine in the cytosol. 5'-nucleotidase (UMP) (EC 3.1.3.5), encoded by WP_063633815.1 or WP_063633885.1 or WP_063634406.1.
- ATP + UMP ⇌ ADP + UDP in the cytosol. UMP kinase (EC 2.7.4.4), encoded by WP_063633666.1 or WP_063634333.1.
- ATP + CMP ⇌ ADP + CDP in the cytosol. Cytidylate kinase (CMP) (EC 2.7.4.25), encoded by WP_063633666.1.
- ATP + CDP ⇌ ADP + CTP in the cytosol. Nucleoside-diphosphate kinase (ATP:CDP) (EC 2.7.4.6), encoded by WP_014197473.1 or WP_063633872.1.
- CTP + H2O → CMP + H+ + Diphosphate in the cytosol. Nucleoside triphosphate pyrophosphorylase (ctp) (EC 3.6.1.8), encoded by WP_063633716.1.
- CDP + Reduced thioredoxin → DCDP + H2O + Oxidized thioredoxin in the cytosol. Ribonucleoside-diphosphate reductase (CDP) (EC 1.17.4.1), encoded by WP_063633672.1 or WP_063636018.1 or WP_082860767.1.
- ATP + DCMP ⇌ ADP + DCDP in the cytosol. Cytidylate kinase (dCMP) (EC 2.7.4.25), encoded by WP_063633666.1.
- ATP + DCDP ⇌ ADP + DCTP in the cytosol. Nucleoside-diphosphate kinase (ATP:dCDP) (EC 2.7.4.6), encoded by WP_014197473.1 or WP_063633872.1.
- DCTP + H+ + H2O → DUTP + Ammonium in the cytosol. DCTP deaminase (EC 3.5.4.13), encoded by WP_014248468.1.
- DUTP + H2O → DUMP + H+ + Diphosphate in the cytosol. DUTP diphosphatase (EC 3.6.1.23), encoded by WP_063635566.1.
- DUMP + H2O → Deoxyuridine + Phosphate in the cytosol. 5'-nucleotidase (dUMP) (EC 3.1.3.89), encoded by WP_063633885.1 or WP_063634406.1.
- ATP + Deoxyuridine → ADP + DUMP + H+ in the cytosol. Deoxyuridine kinase (ATP:Deoxyuridine) (EC 2.7.1.21), no gene assigned.
- ATP + DUDP ⇌ ADP + DUTP in the cytosol. Nucleoside-diphosphate kinase (ATP:dUDP) (EC 2.7.4.6), encoded by WP_014197473.1 or WP_063633872.1.
- DCTP + H2O → DCMP + H+ + Diphosphate in the cytosol. Nucleoside triphosphate pyrophosphorylase (dctp) (EC 3.6.1.65), encoded by WP_063633716.1.
- DCMP + H2O → Deoxycytidine + Phosphate in the cytosol. 5'-nucleotidase (dCMP) (EC 3.1.3.89), encoded by WP_063634406.1.
- ATP + DAMP ⇌ ADP + DADP in the cytosol. Deoxyadenylate kinase (EC 2.7.4.3), encoded by WP_063633872.1 or WP_063634429.1.
- ATP + DADP ⇌ ADP + DATP in the cytosol. Nucleoside-diphosphate kinase (ATP:dADP) (EC 2.7.4.6), encoded by WP_014197473.1 or WP_063633872.1.
- DATP + H+ + H2O → DITP + Ammonium in the cytosol. DATP amine hydrolysis (spontaneous), spontaneous (no gene).
- DITP + H2O → DIMP + H+ + Diphosphate in the cytosol. Nucleoside triphosphate pyrophosphorylase (ditp) (EC 3.6.1.66), encoded by WP_063636262.1.
- DIMP + H2O → Deoxyinosine + Phosphate in the cytosol. 5'-nucleotidase (dIMP), encoded by WP_063634406.1.
- 2 GTP → 2 Diphosphate + Cyclic diguanosine monophosphate in the cytosol. Diguanylate cyclase, encoded by WP_063633816.1 or WP_063633937.1 or WP_063634236.1 or WP_063634866.1 or WP_063635255.1 or WP_063635604.1 or WP_063635905.1 or WP_063636223.1 or WP_082860789.1 or WP_082860790.1.
- GTP + 2 H2O → GMP + 2 H+ + 2 Phosphate in the cytosol. GTP diphosphohydrolase (EC 3.6.1.5), encoded by WP_063634807.1.
- ATP + GMP ⇌ ADP + GDP in the cytosol. Guanylate kinase (GMP:ATP) (EC 2.7.4.8), encoded by WP_063634326.1.
- GMP + H2O → Guanosine + Phosphate in the cytosol. 5'-nucleotidase (GMP) (EC 3.1.3.5), encoded by WP_063634406.1.
- ATP + Guanosine → ADP + GMP + H+ in the cytosol. Guanosine kinase (EC 2.7.1.73), encoded by WP_063635685.1.
- GTP + H+ + H2O → Ammonium + XTP in the cytosol. GTP amine hydrolysis (spontaneous), spontaneous (no gene).
- H2O + XTP → H+ + Diphosphate + Xanthosine 5'-phosphate in the cytosol. Nucleoside triphosphate pyrophosphorylase (xtp) (EC 3.6.1.66), encoded by WP_063636262.1.
- H2O + Xanthosine 5'-phosphate → Phosphate + Xanthosine in the cytosol. 5'-nucleotidase (XMP) (EC 3.1.3.5), encoded by WP_063634406.1.
- H2O + Xanthosine → D-Ribose + Xanthine in the cytosol. Xanthosine hydrolase (EC 3.2.2.1), no gene assigned.
- 5-Phospho-alpha-D-ribose 1-diphosphate + Xanthine → Diphosphate + Xanthosine 5'-phosphate in the cytosol. Xanthine phosphoribosyltransferase (EC 2.4.2.8), encoded by WP_063636029.1.
- Guanine + 5-Phospho-alpha-D-ribose 1-diphosphate → GMP + Diphosphate in the cytosol. Guanine phosphoribosyltransferase (EC 2.4.2.8), encoded by WP_063635901.1 or WP_063636029.1.
- H2O + 5-Phosphoguanylyl(3->5)guanosine → 2 GMP + H+ in the cytosol. Linear diguanylate phosphodiesterase, no gene assigned.
- ATP + GDP ⇌ ADP + GTP in the cytosol. Nucleoside-diphosphate kinase (ATP:GDP) (EC 2.7.4.6), encoded by WP_014197473.1 or WP_063633872.1.
- ATP + UDP ⇌ ADP + UTP in the cytosol. Nucleoside-diphosphate kinase (ATP:UDP) (EC 2.7.4.6), encoded by WP_014197473.1 or WP_063633872.1.
- ATP + H+ + Nicotinate D-ribonucleotide ⇌ Deamino-NAD+ + Diphosphate in the cytosol. Nicotinate-nucleotide adenylyltransferase (EC 2.7.7.18), encoded by WP_063636206.1.
- CMP + H2O → Cytidine + Phosphate in the cytosol. 5'-nucleotidase (CMP) (EC 3.1.3.91), encoded by WP_063633815.1 or WP_063634406.1.
- DAMP + H2O → Deoxyadenosine + Phosphate in the cytosol. 5'-nucleotidase (dAMP) (EC 3.1.3.89), encoded by WP_063634406.1.
- AMP + H2O → Adenosine + Phosphate in the cytosol. 5'-nucleotidase (AMP) (EC 3.1.3.5), encoded by WP_063634406.1.
- Adenosine + ATP → ADP + AMP + H+ in the cytosol. Adenosine kinase (EC 2.7.1.74), encoded by WP_063633872.1 or WP_063635685.1.
- GTP + H2O → GMP + H+ + Diphosphate in the cytosol. Nucleoside triphosphate pyrophosphorylase (gtp) (EC 3.6.1.8), encoded by WP_063633716.1.
- ADP + Reduced thioredoxin → DADP + H2O + Oxidized thioredoxin in the cytosol. Ribonucleoside-diphosphate reductase (ADP) (EC 1.17.4.1), encoded by WP_063633672.1 or WP_063636018.1 or WP_082860767.1.
- GDP + Reduced thioredoxin → DGDP + H2O + Oxidized thioredoxin in the cytosol. Ribonucleoside-diphosphate reductase (GDP) (EC 1.17.4.1), encoded by WP_063633672.1 or WP_063636018.1 or WP_082860767.1.
- ATP + DGMP ⇌ ADP + DGDP in the cytosol. Deoxyguanylate kinase (dGMP:ATP) (EC 2.7.4.8), encoded by WP_063634326.1.
- ATP + DGDP ⇌ ADP + DGTP in the cytosol. Nucleoside-diphosphate kinase (ATP:dGDP) (EC 2.7.4.6), encoded by WP_014197473.1 or WP_063633872.1.
- DGTP + H2O → DGMP + H+ + Diphosphate in the cytosol. Nucleoside triphosphate pyrophosphorylase (dgtp) (EC 3.6.1.19), encoded by WP_063633716.1.
- Reduced thioredoxin + UDP → DUDP + H2O + Oxidized thioredoxin in the cytosol. Ribonucleoside-diphosphate reductase (UDP) (EC 1.17.4.1), encoded by WP_063633672.1 or WP_063636018.1 or WP_082860767.1.
- ATP + DTMP ⇌ ADP + DTDP in the cytosol. DTMP kinase (EC 2.7.4.9), encoded by WP_063636168.1.
- ATP + DTDP ⇌ ADP + DTTP in the cytosol. Nucleoside-diphosphate kinase (ATP:dTDP) (EC 2.7.4.6), encoded by WP_014197473.1 or WP_063633872.1.
- DTMP + H2O → Phosphate + Thymidine in the cytosol. 5'-nucleotidase (dTMP) (EC 3.1.3.89), encoded by WP_063633885.1 or WP_063634406.1.
- ATP + Thymidine → ADP + DTMP + H+ in the cytosol. Thymidine kinase (ATP:thymidine) (EC 2.7.1.21), no gene assigned.

Genes: WP_063635892.1, WP_063633872.1, WP_063635583.1, WP_063636193.1, WP_063635685.1, WP_063634581.1, WP_063634709.1, WP_063635207.1, WP_063635280.1, WP_063635507.1, WP_063635901.1, WP_063634039.1, WP_063634942.1, WP_063633666.1, WP_063634429.1, WP_014248468.1, WP_063634326.1, WP_063633816.1, WP_063633937.1, WP_063634236.1, WP_063634866.1, WP_063635255.1, WP_063635604.1, WP_063635905.1, WP_063636223.1, WP_082860789.1, WP_082860790.1, WP_063636168.1, WP_063635566.1, WP_063634807.1, WP_063636029.1, WP_014197473.1, WP_063636206.1, WP_063633885.1, WP_063634406.1, WP_063633815.1, WP_063633716.1, WP_063636262.1, WP_063634607.1, WP_063634954.1, WP_063633672.1, WP_063636018.1, WP_082860767.1, WP_063634333.1, WP_063635415.1